Organism: Streptococcus pneumoniae TIGR4
Source: SPNE170187Cyc 17.0 (computationally predicted pathway/genome database)

Reactions in order:
1. L-ascorbate-6-phosphate + H2O => 3-keto-L-gulonate 6-phosphate (EC 3.1.1)
   enzyme: L-ascorbate 6-phosphate lactonase, encoded by SP_2031; located in cytoplasm
2. H+ + 3-keto-L-gulonate 6-phosphate => L-xylulose-5-phosphate + CO2 (EC 4.1.1.85)
   enzyme: 3-keto-L-gulonate-6-phosphate decarboxylase, encoded by ulaD (SP_2035); located in cytoplasm
3. L-xylulose-5-phosphate => L-ribulose-5-phosphate (EC 5.1.3.22)
   enzyme: L-xylulose 5-phosphate 3-epimerase, encoded by SP_2034; located in cytoplasm
4. L-ribulose-5-phosphate => D-xylulose 5-phosphate (EC 5.1.3.4)
   enzyme: L-ribulose-5-phosphate 4-epimerase, encoded by araD (SP_2033); located in cytoplasm

Genes (4): SP_2031, ulaD, SP_2034, araD

Pathway name: L-ascorbate degradation I (bacterial, anaerobic)

Identifier: PWY0-301
Synonyms: ascorbic acid degradation I
Pathway class: L-Ascorbate Degradation
Linked pathways: D-xylulose 5-phosphate -> pentose phosphate pathway (non-oxidative branch)
Evidence: computational
